A KEGG organism pathway
Organism: Rhinopithecus roxellana (golden snub-nosed monkey) (Eukaryotes > Animals > Mammals > Primates)
Projected from a reference pathway through KEGG orthologs, so not all of it need apply to this organism.

Interactions and regulation (reference wiring, genes placed by orthology):
- Key: -> activation, -| inhibition, => induced expression, =| repressed expression, --- binding, -+- dissociation, ..> indirect effect, -/- lost interaction, ... state change.
- NRCAM --- NRCAM
- NRCAM -> the complex of NRP2 + PLXNA2 group (PLXNA2, PLXNA4, PLXNA3, PLXNA1); ANK2/ANK3; EZR; KCNQ2/KCNQ3
- ANK2/ANK3 --- SPTBN5 group (SPTBN5, SPTBN1, SPTBN4, SPTAN1, SPTBN2)
- EZR --- ACTG1 group (ACTG1, ACTB, 104657250 [ACTB_G1], 104659174 [ACTB_G1], 104672769 [ACTB_G1], 104681871 [ACTB_G1])
- F11R --- F11R
- F11R -> AFDN; RAPGEF6/RAPGEF2; the complex of PARD3 + PARD6A/PARD6G/PARD6B + PRKCI; TJP1/TJP2
- RAPGEF6/RAPGEF2 -> RAP1A/RAP1B
- AFDN -> RAP1A/RAP1B
- NFASC --- NRCAM
- CNTN1/CNTN2 --- NRCAM
- GLDN --- NRCAM
- NTN1 --- DCC
- DCC -> PTK2; NCK1; PAK1; PLCG1/PLCG2
- PTK2 -> FYN/SRC/115895854 [SRC]
- FYN/SRC/115895854 [SRC] -> RHOA
- PLCG1/PLCG2 -> D-myo-Inositol 1,4,5-trisphosphate
- PAK1 -> CDC42; RAC1
- NCK1 -> CDC42; RAC1
- NTN1 --- the complex of UNC5D group (UNC5D, UNC5B, UNC5C, UNC5A) + DCC
- the complex of UNC5D group + DCC -> PTPN11
- SRC/115895854 [SRC] -> the complex of UNC5D group + DCC (phosphorylation)
- PTK2 -> the complex of UNC5D group + DCC (phosphorylation)
- ITGA5/ITGB3 --- F11R
- ITGAL/ITGB2 --- F11R
- JAM2/JAM3 --- JAM2
- JAM2 -> the complex of PARD3 + PARD6A/PARD6G/PARD6B + PRKCI; TJP1/TJP2
- ITGA4/ITGB1 --- JAM2
- JAM2/JAM3 --- JAM3
- JAM3 -> the complex of PARD3 + PARD6A/PARD6G/PARD6B + PRKCI; TJP1/TJP2
- CXADR --- JAM3
- ITGAM/ITGB2 --- JAM3
- L1CAM --- L1CAM
- L1CAM -> KDR; FGFR1; the complex of NRP1 + PLXNA2 group; ANK2/ANK3; EZR; MAP2
- MAP2 --- TUBAL3 group (TUBAL3, TUBA8, TUBA1C, TUBB2A, TUBB1, TUBB4A, TUBB, TUBB4B, TUBB6, 104660054 [TUBA], 104666661 [TUBA], 104672253 [TUBA], 104676885 [TUBA], 104679721 [TUBA], 104679722 [TUBA], 104682166 [TUBA], 115898194 [TUBA], 104661226 [TUBB], 104669765 [TUBB], 104671529 [TUBB], 104674179 [TUBB], 104678490 [TUBB], 115892025 [TUBB], 115892049 [TUBB], 115893883 [TUBB], 115896185 [TUBB], 115897019 [TUBB])
- CNTN1/CNTN2 --- L1CAM
- GLDN --- NFASC
- NFASC -> ANK2/ANK3; EZR; SCN8A
- SLIT1/SLIT2 --- ROBO1/ROBO2
- ROBO1/ROBO2 -> SRGAP2/SRGAP3/SRGAP1; ABL1
- ROBO1/ROBO2 -| AKT3 group (AKT3, AKT1, AKT2, 115893905 [AKT])
- ABL1 -| CTNNB1 (phosphorylation)
- CTNNB1 --- CDH2
- SRGAP2/SRGAP3/SRGAP1 -| CDC42; RHOA
- AKT3 group -| GSK3B (phosphorylation)
- GSK3B -| CTNNB1 (phosphorylation)
- ROBO3 -> ROBO1/ROBO2
- ITGB2/104661579 [ITGAX] --- JAM3
- ITGA5/ITGB3 --- JAM3
- IGSF5 --- IGSF5
- IGSF5 -> MAGI1
- JAML/JAM3 --- CXADR
- CXADR -> TJP1; MPDZ; MAGI1; RAPGEF6
- MAGI1 -> RAP1A/RAP1B
- RAPGEF6 -> RAP1A/RAP1B
- CXADR --- CXADR
- NRCAM --- NFASC
- the complex of CNTNAP1 + CNTN1 --- NFASC
- SLIT2 --- ROBO2
- ROBO2 -| NCK1
- ROBO2 -> SRGAP2/SRGAP3/SRGAP1
- SRGAP2/SRGAP3/SRGAP1 -| the complex of MYH10 group (MYH10, MYH14, MYH11, MYH9) + MYL12A group (MYL12A, MYL12B, MYL9, MYL6, MYL6B, 104662579 [MYL6], 104667508 [MYL6], 104679302 [MYL6], 104682717 [MYL6], 115893854 [MYL6])
- NCK1 -> the complex of WASL + PAK4 group (PAK4, PAK6, PAK1, PAK2, PAK3, PAK5)
- the complex of WASL + PAK4 group -> ACTG1 group
- NPHS1/104666999 [NPHS1] -> NCK1
- ESAM --- ESAM
- ESAM -> MAGI1
- CLMP --- CLMP
- CLMP -> TJP1
- JAML --- JAML
- CXADR --- JAML
- CNTN1 --- CNTN1
- CNTN1 -> EPB41L2/EPB41L3/EPB41L1; FYN
- EPB41L2/EPB41L3/EPB41L1 --- SPTAN1/SPTBN2
- NFASC --- CNTN1
- L1CAM --- CNTN1
- NRCAM --- CNTN1
- PTPRZ1 --- CNTN1
- CNTN2 --- CNTN2
- CNTN2 -> EPB41L2/EPB41L3/EPB41L1; KCNA1 group (KCNA1, KCNA2, KCNA4, KCNA6); LYN
- CNTNAP1 -> CNTN1
- SLIT2 --- the complex of ROBO1 + ROBO4
- the complex of ROBO1 + ROBO4 -> UNC5D group; CDC42; PXN; GIT1
- UNC5D group -| KDR
- GIT1 -| ARF6
- ARF6 -> RAC1
- PXN -| ARF6
- CDC42 -> BAIAP2
- BAIAP2 -> ACTG1 group (indirect effect)
- SLIT3 --- the complex of ROBO1 + ROBO4
- ITGA4/ITGB1 --- JAML
- PTPRD/PTPRF/PTPRS --- PTPRD/PTPRF/PTPRS
- PTPRD/PTPRF/PTPRS -> PPFIA3 group (PPFIA3, PPFIA4, PPFIA1, PPFIA2); the complex of CASKIN2/CASKIN1 + CASK; TRIO
- PPFIA3 group -> ERC1; RIMS1; GIT1; GRIP1/GRIP2
- TRIO -> RHOA; RAC1
- LRFN5/LRFN4 --- PTPRD/PTPRF/PTPRS
- LRRC4B --- PTPRD/PTPRF/PTPRS
- LRRC4C --- PTPRF
- NCAM2/NCAM1 --- CNTN2
- L1CAM --- CNTN2
- NRCAM --- CNTN2
- APP --- CNTN2
- PTPRZ1 --- CNTN2
- CNTNAP2 -> CNTN2
- NPHS1/104666999 [NPHS1] --- NPHS1/104666999 [NPHS1]; KIRREL3/KIRREL2/KIRREL1
- KIRREL3/KIRREL2/KIRREL1 -> CD2AP; TJP1; NCK1/NCK2; the complex of PARD3 + PARD6A/PARD6G/PARD6B + PRKCI; CASK
- NCK1/NCK2 -> WASL (indirect effect)
- WASL -> ARPC5L group (ARPC5L, ARPC5, ARPC4, ARPC3, ARPC1B, ARPC1A, ACTR3, ACTR3B, ACTR2, ARPC2) (indirect effect)
- ARPC5L group -> ACTG1 group
- TJP1 -> MAGI1/MAGI2 (indirect effect)
- MAGI1/MAGI2 -> ACTG1 group
- CD2AP -> NPHS2 (indirect effect)
- NPHS2 -> TRPC6; ACTG1 group
- NPHS1/104666999 [NPHS1] -> CD2AP; TJP1; NCK1/NCK2; the complex of PARD3 + PARD6A/PARD6G/PARD6B + PRKCI
- KIRREL3/KIRREL2/KIRREL1 --- NPHS1/104666999 [NPHS1]; KIRREL3/KIRREL2/KIRREL1
- NTRK3 --- PTPRS
- PTPRS -> CTNNB1 (dephosphorylation)
- CTNNB1 --- CDH1
- SLITRK1 group (SLITRK1, SLITRK4, SLITRK5, SLITRK6, SLITRK2) --- PTPRS
- IL1RAPL1/IL1RAPL2 --- PTPRD
- PTPRD -> MTSS1/MTSS2
- IL1RAP --- PTPRD
- NLGN2 group (NLGN2, NLGN3, NLGN4X, NLGN1, 104673356 [NLGN]) --- PTPRD
- MPZ --- MPZ
- MPZ -> PMP2; PMP22; MBP
- FGA/FGB/FGG --- ICAM1
- ICAM1 -> PRKCA/PRKCB/PRKCG (indirect effect) via Calcium cation
- ICAM1 -> RHOA/RAC1 (indirect effect)
- ICAM1 -> MSN/RDX/EZR; ACTN1/ACTN4
- RHOA/RAC1 -> PTK2; BCAR1; PXN; MYLK2 group (MYLK2, MYLK, MYLK3, MYLK4) (indirect effect)
- RHOA/RAC1 -> MSN/RDX/EZR; ACTN1/ACTN4
- ACTN1/ACTN4 --- ACTG1 group
- MSN/RDX/EZR --- ACTG1 group
- PRKCA/PRKCB/PRKCG -> MAPK12 group (MAPK12, MAPK11, MAPK14, MAPK13); MAPK10/MAPK9/MAPK8; MAPK1/MAPK3 (indirect effect)
- ITGAM/ITGB2 --- ICAM1; ICAM2
- ICAM2 -> MSN/RDX/EZR; ACTN1/ACTN4
- ITGAL/ITGB2 --- ICAM1; ICAM2; ICAM3
- ICAM3 -> MSN/RDX/EZR; ACTN1/ACTN4
- SLITRK1/SLITRK3/SLITRK2 --- PTPRD
- NECTIN3/NECTIN1/NECTIN4 --- NECTIN1
- NECTIN1 -> AFDN
- AFDN -> LMO7; SSX2IP; ACTN1/ACTN4; SORBS1; VCL; CDC42
- SSX2IP -> ACTG1 group
- LMO7 -> ACTG1 group
- ACTN1/ACTN4 -> ACTG1 group
- CDC42 -> IQGAP1 (indirect effect)
- RAP1A/RAP1B -> IQGAP1 (indirect effect)
- SORBS1 -> ACTG1 group
- VCL -> ACTG1 group
- CD96 --- NECTIN1
- NECTIN3/NECTIN2 --- NECTIN2
- NECTIN2 -> AFDN
- TIGIT --- NECTIN2
- GD1b/D-Galactosyl-N-acetyl-D-galactosaminyl-(N-acetylneuraminyl)-D-galactosyl-D-glucosylceramide/N-Acetylneuraminyl-D-galactosyl-N-acetyl-D-galactosaminyl-(N-acetylneuraminyl)-D-galactosyl-D-glucosylceramide --- MAG
- MAG -> TUBAL3 group; DYNLL1/DYNLL2/104675372 [DYNLL]
- 104679472 [CLEC4L_M]/104679474 [CLEC4L_M] --- ICAM2; ICAM3
- SLAMF1 --- SLAMF1
- SLAMF1 -> SH2D1A; SH2D1B; PTPN6/PTPN11; INPP5D; CSK
- SH2D1A -> FYN/LCK
- FYN/LCK -> PRKCQ; INPP5D (phosphorylation)
- INPP5D -> DOK1/DOK2 (indirect effect)
- DOK1/DOK2 -> RASA1 (indirect effect)
- SH2D1B -> FYN
- FYN -> PLCG1/PLCG2 (phosphorylation)
- PLCG1/PLCG2 -> Calcium cation (indirect effect)
- PLCG1/PLCG2 -> MAPK1/MAPK3 (indirect effect)
- CD244 --- CD48
- CD48 -> SH2D1A; SH2D1B; PTPN6/PTPN11; INPP5D; CSK
- CD226 --- NECTIN2
- NECTIN3 group (NECTIN3, PVR, NECTIN1, NECTIN2, NECTIN4, 115891992 [PVR]) --- NECTIN3
- NECTIN3 -> AFDN
- TIGIT --- NECTIN3
- NECTIN1/NECTIN4 --- NECTIN4
- NECTIN4 -> AFDN
- CADM4 group (CADM4, CADM1, CADM2, CADM3, NECTIN1) --- CADM3
- CADM3 -> CASK; MPP3/PALS2; EPB41L2/EPB41L3/EPB41L1
- MPP3/PALS2 -> ACTG1 group (indirect effect)
- CASK -> ACTG1 group (indirect effect)
- EPB41L2/EPB41L3/EPB41L1 -> ACTG1 group (indirect effect)
- CADM1 group (CADM1, CADM2, NECTIN3, CADM3) --- CADM1
- CADM1 -> CASK; MPP3/PALS2; EPB41L2/EPB41L3/EPB41L1
- CD2 --- CD48
- LY9 --- LY9
- LY9 -> SH2D1A; SH2D1B; PTPN6/PTPN11; INPP5D; CSK
- CD48 --- CD244
- CD244 -> SH2D1A; SH2D1B; PTPN6/PTPN11; INPP5D; CSK
- CD84 --- CD84
- CD84 -> SH2D1A; SH2D1B; PTPN6/PTPN11; INPP5D; CSK
- SLAMF6 --- SLAMF6
- SLAMF6 -> SH2D1A; SH2D1B; PTPN6/PTPN11; INPP5D; CSK
- SLAMF7 --- SLAMF7
- SLAMF7 -> SH2D1A; SH2D1B; PTPN6/PTPN11; INPP5D; CSK
- CRTAM --- CADM1
- PVR/NECTIN2/115891992 [PVR] --- CD226
- CD226 -> the complex of ITGAL/ITGB2 + FYN; GRB2
- GRB2 -> LCP2
- GRB2 -> PIK3R3 group (PIK3R3, PIK3R1, PIK3R2, PIK3CD, PIK3CB, PIK3CA) (indirect effect)
- PIK3R3 group -> AKT3 group (indirect effect)
- AKT3 group -| FOXO1 (phosphorylation)
- LCP2 -> VAV1/VAV2/VAV3 (indirect effect)
- VAV1/VAV2/VAV3 -> PLCG1/PLCG2 (indirect effect)
- CD80 --- CD28
- CD28 -> PIK3R3 group; GRB2
- PIK3R3 group -> PDPK1/104661825 [PDPK1] (indirect effect)
- PDPK1/104661825 [PDPK1] -> AKT3 group (indirect effect)
- CD86 --- CD28
- PVR group (NECTIN3, PVR, NECTIN2, 115891992 [PVR]) --- TIGIT
- TIGIT -> GRB2
- GRB2 -> INPP5D
- INPP5D -| MAP2K1/MAP2K2; PIK3R3 group; TRAF6 (indirect effect)
- PVR/NECTIN1/115891992 [PVR] --- CD96
- CD96 -> GRB2

Genes:
- MYLK2 (104653717): myosin light chain kinase 2, skeletal/cardiac muscle [K00907; EC 2.7.11.18]
- MYLK (104655407): myosin light chain kinase, smooth muscle isoform X1 [K00907; EC 2.7.11.18]
- MYLK3 (104655430): myosin light chain kinase 3 isoform X1 [K00907; EC 2.7.11.18]
- MYLK4 (104661238): myosin light chain kinase family member 4 [K00907; EC 2.7.11.18]
- PIK3CD (104663050): phosphatidylinositol 4,5-bisphosphate 3-kinase catalytic subunit delta isoform isoform X1 [K00922; EC 2.7.1.153]
- PIK3CB (104665061): phosphatidylinositol 4,5-bisphosphate 3-kinase catalytic subunit beta isoform isoform X1 [K00922; EC 2.7.1.153]
- PIK3CA (104670605): phosphatidylinositol 4,5-bisphosphate 3-kinase catalytic subunit alpha isoform [K00922; EC 2.7.1.153]
- PLCG1 (104672220): 1-phosphatidylinositol 4,5-bisphosphate phosphodiesterase gamma-1 isoform X1 [K01116; EC 3.1.4.11]
- CTNNB1 (104670934): catenin beta-1 [K02105]
- PIK3R3 (104662124): phosphatidylinositol 3-kinase regulatory subunit gamma [K02649]
- PIK3R1 (104675620): phosphatidylinositol 3-kinase regulatory subunit alpha isoform X1 [K02649]
- PIK3R2 (104680672): phosphatidylinositol 3-kinase regulatory subunit beta [K02649]
- PRKCA (104675428): protein kinase C alpha type isoform X1 [K02677; EC 2.7.11.13]
- GSK3B (104680990): glycogen synthase kinase-3 beta isoform X1 [K03083; EC 2.7.11.26]
- INPP5D (104654059): LOW QUALITY PROTEIN: phosphatidylinositol 3,4,5-trisphosphate 5-phosphatase 1 [K03084; EC 3.1.3.86]
- TRAF6 (104658364): LOW QUALITY PROTEIN: TNF receptor-associated factor 6 [K03175; EC 2.3.2.27]
- FGA (104657126): fibrinogen alpha chain [K03903]
- FGB (104657127): fibrinogen beta chain [K03904]
- FGG (104657125): fibrinogen gamma chain isoform X1 [K03905]
- PARD3 (104661201): partitioning defective 3 homolog isoform X1 [K04237]
- RASA1 (104655278): Ras GTPase-activating protein 1 [K04352]
- RAP1A (104658932): ras-related protein Rap-1A [K04353]
- FGFR1 (104679640): fibroblast growth factor receptor 1 isoform X2 [K04362; EC 2.7.10.1]
- GRB2 (104681311): growth factor receptor-bound protein 2 [K04364]
- MAP2K1 (104662575): dual specificity mitogen-activated protein kinase kinase 1 [K04368; EC 2.7.12.2]
- MAP2K2 (104665487): dual specificity mitogen-activated protein kinase kinase 2 [K04369; EC 2.7.12.2]
- MAPK1 (104676897): mitogen-activated protein kinase 1 [K04371; EC 2.7.11.24]
- MAPK3 (104681150): LOW QUALITY PROTEIN: mitogen-activated protein kinase 3 [K04371; EC 2.7.11.24]
- RAC1 (104665823): ras-related C3 botulinum toxin substrate 1 [K04392]
- CDC42 (104663221): cell division control protein 42 homolog [K04393]
- PAK1 (104664316): serine/threonine-protein kinase PAK 1 isoform X5 [K04409; EC 2.7.11.1]
- PAK2 (104676374): serine/threonine-protein kinase PAK 2 [K04410; EC 2.7.11.1]
- MAPK10 (104668007): mitogen-activated protein kinase 10 isoform X1 [K04440; EC 2.7.11.24]
- MAPK9 (104676194): mitogen-activated protein kinase 9 isoform X1 [K04440; EC 2.7.11.24]
- MAPK8 (104678447): mitogen-activated protein kinase 8 isoform X1 [K04440; EC 2.7.11.24]
- MAPK12 (104660767): mitogen-activated protein kinase 12 isoform X1 [K04441; EC 2.7.11.24]
- MAPK11 (104660769): mitogen-activated protein kinase 11 [K04441; EC 2.7.11.24]
- MAPK14 (104682867): mitogen-activated protein kinase 14 isoform X1 [K04441; EC 2.7.11.24]
- MAPK13 (104682868): mitogen-activated protein kinase 13 isoform X1 [K04441; EC 2.7.11.24]
- AKT3 (104654186): RAC-gamma serine/threonine-protein kinase isoform X1 [K04456; EC 2.7.11.1]
- AKT1 (104673041): RAC-alpha serine/threonine-protein kinase [K04456; EC 2.7.11.1]
- AKT2 (104676121): RAC-beta serine/threonine-protein kinase isoform X1 [K04456; EC 2.7.11.1]
- 115893905: RAC-gamma serine/threonine-protein kinase isoform X1 [K04456; EC 2.7.11.1]
- RHOA (104667372): transforming protein RhoA [K04513]
- APP (104678203): amyloid-beta precursor protein isoform X1 [K04520]
- IL1RAP (104680048): interleukin-1 receptor accessory protein isoform X1 [K04723]
- SCN8A (104670659): sodium channel protein type 8 subunit alpha [K04840]
- KCNA1 (104658993): potassium voltage-gated channel subfamily A member 1 [K04874]
- KCNA2 (104680343): potassium voltage-gated channel subfamily A member 2 [K04875]
- KCNA4 (104664222): potassium voltage-gated channel subfamily A member 4 [K04877]
- KCNA6 (104658992): potassium voltage-gated channel subfamily A member 6 [K04879]
- KCNQ2 (104663898): potassium voltage-gated channel subfamily KQT member 2 isoform X1 [K04927]
- KCNQ3 (104675681): potassium voltage-gated channel subfamily KQT member 3 [K04928]
- TRPC6 (104658787): short transient receptor potential channel 6 [K04969]
- KDR (104662002): vascular endothelial growth factor receptor 2 [K05098; EC 2.7.10.1]
- NTRK3 (104661599): NT-3 growth factor receptor isoform X3 [K05101; EC 2.7.10.1]
- IL1RAPL1 (104667060): interleukin-1 receptor accessory protein-like 1 [K05170]
- IL1RAPL2 (104681014): X-linked interleukin-1 receptor accessory protein-like 2 [K05170]
- CD80 (104657616): T-lymphocyte activation antigen CD80 [K05412]
- CD86 (104667916): T-lymphocyte activation antigen CD86 isoform X1 [K05413]
- BAIAP2 (104654943): brain-specific angiogenesis inhibitor 1-associated protein 2 isoform X1 [K05627]
- MAGI2 (104680368): membrane-associated guanylate kinase, WW and PDZ domain-containing protein 2 isoform X1 [K05629]
- MAGI1 (104660500): membrane-associated guanylate kinase, WW and PDZ domain-containing protein 1 isoform X1 [K05631]
- CDH1 (104655589): LOW QUALITY PROTEIN: cadherin-1 [K05689]
- ACTG1 (104654953): actin, cytoplasmic 2 [K05692]
- 104657250: actin, cytoplasmic 1-like [K05692]
- 104659174: actin, cytoplasmic 1 [K05692]
- ACTB (104665228): actin, cytoplasmic 1 [K05692]
- 104672769: actin, cytoplasmic 1 [K05692]
- 104681871: actin, cytoplasmic 2-like [K05692]
- PTPRF (104669035): receptor-type tyrosine-protein phosphatase F isoform X1 [K05695; EC 3.1.3.48]
- PTPN6 (104680085): tyrosine-protein phosphatase non-receptor type 6 isoform X2 [K05697; EC 3.1.3.48]
- ACTN1 (104659630): LOW QUALITY PROTEIN: alpha-actinin-1 [K05699]
- ACTN4 (104679965): alpha-actinin-4 [K05699]
- VCL (104669976): vinculin isoform X1 [K05700]
- TJP1 (104678441): tight junction protein ZO-1 isoform X1 [K05701]
- AFDN (104678498): LOW QUALITY PROTEIN: afadin [K05702]
- FYN (104668854): tyrosine-protein kinase Fyn isoform X1 [K05703; EC 2.7.10.2]
- SRC (104655840): proto-oncogene tyrosine-protein kinase Src [K05704; EC 2.7.10.2]
- 115895854: proto-oncogene tyrosine-protein kinase Src-like [K05704; EC 2.7.10.2]
- ITGAL (104681602): LOW QUALITY PROTEIN: integrin alpha-L [K05718]
- ITGB1 (104663301): integrin beta-1 isoform X1 [K05719]
- PTK2 (104679749): focal adhesion kinase 1 isoform X1 [K05725; EC 2.7.10.2]
- BCAR1 (104677838): breast cancer anti-estrogen resistance protein 1 isoform X2 [K05726]
- CSK (104672153): tyrosine-protein kinase CSK [K05728; EC 2.7.10.4]
- VAV1 (104665356): proto-oncogene vav [K05730]
- VAV2 (104669784): guanine nucleotide exchange factor VAV2 [K05730]
- VAV3 (104671354): guanine nucleotide exchange factor VAV3 isoform X1 [K05730]
- PAK3 (104668306): serine/threonine-protein kinase PAK 3 [K05733; EC 2.7.11.1]
- PAK4 (104676163): serine/threonine-protein kinase PAK 4 isoform X1 [K05734; EC 2.7.11.1]
- PAK6 (104659671): serine/threonine-protein kinase PAK 6 [K05735; EC 2.7.11.1]
- PAK5 (104655775): serine/threonine-protein kinase PAK 5 [K05736; EC 2.7.11.1]
- GIT1 (104665992): ARF GTPase-activating protein GIT1 isoform X1 [K05737]
- ARPC5L (104664378): actin-related protein 2/3 complex subunit 5-like protein [K05754]
- ARPC5 (104666805): actin-related protein 2/3 complex subunit 5 [K05754]
- ARPC4 (104667161): actin-related protein 2/3 complex subunit 4 [K05755]
- ARPC3 (104674796): actin-related protein 2/3 complex subunit 3 [K05756]
- ARPC1B (104672078): actin-related protein 2/3 complex subunit 1B isoform X1 [K05757]
- ARPC1A (104672079): actin-related protein 2/3 complex subunit 1A [K05757]
- ARPC2 (104660013): actin-related protein 2/3 complex subunit 2 [K05758]
- PXN (104666247): paxillin isoform X1 [K05760]
- RDX (104660837): radixin isoform X1 [K05762]
- MSN (104674901): moesin isoform X1 [K05763]
- LYN (104661780): tyrosine-protein kinase Lyn isoform X1 [K05854; EC 2.7.10.2]
- LCK (104654761): tyrosine-protein kinase Lck isoform X2 [K05856; EC 2.7.10.2]
- PLCG2 (104671624): 1-phosphatidylinositol 4,5-bisphosphate phosphodiesterase gamma-2 [K05859; EC 3.1.4.11]
- PRKCI (104671216): protein kinase C iota type [K06069; EC 2.7.11.13]
- NECTIN1 (104657223): nectin-1 [K06081]
- LMO7 (104658312): LIM domain only protein 7 isoform X6 [K06084]
- SSX2IP (104677499): afadin- and alpha-actinin-binding protein isoform X1 [K06085]
- SORBS1 (104664673): sorbin and SH3 domain-containing protein 1 isoform X1 [K06086]
- F11R (104665325): junctional adhesion molecule A [K06089]
- PARD6A (104655625): partitioning defective 6 homolog alpha isoform X1 [K06093]
- PARD6G (104661406): partitioning defective 6 homolog gamma [K06093]
- PARD6B (104662378): partitioning defective 6 homolog beta [K06093]
- MPDZ (104677987): multiple PDZ domain protein [K06095]
- TJP2 (104662059): tight junction protein 2 [K06098]
- CASK (104666839): peripheral plasma membrane protein CASK isoform X1 [K06103; EC 2.7.11.1]
- SPTAN1 (104660509): spectrin alpha chain, non-erythrocytic 1 isoform X1 [K06114]
- SPTBN5 (104666911): spectrin beta chain, non-erythrocytic 5 [K06115]
- SPTBN1 (104674553): spectrin beta chain, non-erythrocytic 1 isoform X2 [K06115]
- SPTBN4 (104676112): spectrin beta chain, non-erythrocytic 4 isoform X1 [K06115]
- 104661825: LOW QUALITY PROTEIN: 3-phosphoinositide-dependent protein kinase 1 [K06276; EC 2.7.11.1]
- PDPK1 (104682713): 3-phosphoinositide-dependent protein kinase 1 [K06276; EC 2.7.11.1]
- CD2 (104665926): T-cell surface antigen CD2 [K06449]
- ITGAM (104661578): integrin alpha-M isoform X1 [K06461]
- 104661579: integrin alpha-X isoform X1 [K06462]
- ITGB2 (104659958): integrin beta-2 [K06464]
- CD28 (104653590): T-cell-specific surface glycoprotein CD28 isoform X3 [K06470]
- CD48 (104660389): CD48 antigen isoform X1 [K06479]
- ITGA4 (104666588): integrin alpha-4 [K06483]
- ITGA5 (104670562): integrin alpha-5 [K06484]
- ICAM3 (104670480): intercellular adhesion molecule 3 [K06486]
- ICAM1 (104670485): intercellular adhesion molecule 1 [K06490]
- NCAM2 (104658720): neural cell adhesion molecule 2 isoform X1 [K06491]
- NCAM1 (104677367): neural cell adhesion molecule 1 isoform X9 [K06491]
- ITGB3 (104662513): integrin beta-3 isoform X1 [K06493]
- CD84 (104660392): SLAM family member 5 [K06511]
- CD96 (104660652): T-cell surface protein tactile isoform X1 [K06517]
- ICAM2 (104675450): intercellular adhesion molecule 2 isoform X1 [K06523]
- NECTIN2 (104673464): nectin-2 [K06531]
- SLAMF1 (104660390): signaling lymphocytic activation molecule isoform X2 [K06536]
- PVR (104673469): poliovirus receptor isoform X1 [K06539]
- 115891992: poliovirus receptor homolog [K06539]
- L1CAM (104661172): neural cell adhesion molecule L1 isoform X1 [K06550]
- 104679472: CD209 antigen isoform X1 [K06563]
- 104679474: CD209 antigen-like protein 2 isoform X2 [K06563]
- CD226 (104658791): CD226 antigen isoform X1 [K06567]
- LY9 (104674091): T-lymphocyte surface antigen Ly-9 isoform X1 [K06570]
- CD244 (104674092): natural killer cell receptor 2B4 isoform X2 [K06582]
- NECTIN3 (104660645): nectin-3 isoform X5 [K06592]
- NECTIN4 (104665330): nectin-4 isoform X2 [K06593]
- ABL1 (104660552): tyrosine-protein kinase ABL1 isoform X1 [K06619; EC 2.7.10.2]
- NRP1 (104663299): neuropilin-1 isoform X2 [K06724]
- SLAMF7 (104660388): SLAM family member 7 isoform X1 [K06733]
- JAM2 (104678200): junctional adhesion molecule B isoform X1 [K06735]
- CDH2 (104676179): cadherin-2 [K06736]
- ROBO1 (104666465): roundabout homolog 1 isoform X3 [K06753]
- ROBO2 (104655424): roundabout homolog 2 [K06754]
- ROBO3 (104679134): roundabout homolog 3 isoform X1 [K06755]
- NRCAM (104672366): neuronal cell adhesion molecule isoform X1 [K06756]
- NFASC (104664008): neurofascin isoform X1 [K06757]
- CNTN1 (104662446): contactin-1 isoform X1 [K06759]
- CNTN2 (104664009): contactin-2 [K06760]
- DCC (104660977): netrin receptor DCC [K06765]
- MPZ (104665349): myelin protein P0 [K06770]
- MAG (104667110): myelin-associated glycoprotein [K06771]
- PTPRD (104657264): LOW QUALITY PROTEIN: receptor-type tyrosine-protein phosphatase delta [K06777; EC 3.1.3.48]
- PTPRS (104665478): receptor-type tyrosine-protein phosphatase S isoform X1 [K06778; EC 3.1.3.48]
- CADM3 (104657036): cell adhesion molecule 3 isoform X1 [K06780]
- CADM1 (104668913): cell adhesion molecule 1 isoform X1 [K06781]
- CADM2 (104674076): cell adhesion molecule 2 isoform X1 [K06782]
- CADM4 (104669490): cell adhesion molecule 4 [K06783]
- ROBO4 (104679133): roundabout homolog 4 isoform X2 [K06784]
- JAM3 (104661422): junctional adhesion molecule C [K06785]
- IGSF5 (104666613): junctional adhesion molecule 4 [K06786]
- ESAM (104679137): endothelial cell-selective adhesion molecule [K06787]
- CXADR (104673918): coxsackievirus and adenovirus receptor isoform X1 [K06788]
- CLMP (104656760): adipocyte-specific adhesion molecule [K06789]
- NRP2 (104653599): neuropilin 2 [K06819]
- PLXNA2 (104664174): plexin A [K06820]
- PLXNA4 (104665916): plexin A [K06820]
- PLXNA3 (104667041): plexin A [K06820]
- PLXNA1 (104675919): plexin A [K06820]
- SLIT1 (104682821): slit 1 [K06838]
- SLIT2 (104673234): slit 2 [K06839]
- NTN1 (104658286): netrin 1 [K06843]
- SLIT3 (104658231): slit homolog 3 protein [K06850]
- FOXO1 (104671116): forkhead box protein O1 isoform X2 [K07201]
- PTPN11 (104674419): tyrosine-protein phosphatase non-receptor type 11 isoform X2 [K07293; EC 3.1.3.48]
- LCP2 (104663606): lymphocyte cytosolic protein 2 [K07361]
- NCK1 (104663559): cytoplasmic protein NCK1 isoform X1 [K07365]
- 104660054: tubulin alpha-4A chain isoform X1 [K07374]
- TUBAL3 (104664832): tubulin alpha chain-like 3 isoform X1 [K07374]
- 104666661: tubulin alpha-1B chain-like [K07374]
- 104672253: tubulin alpha-3 chain [K07374]
- TUBA8 (104676295): tubulin alpha-8 chain isoform X1 [K07374]
- 104676885: tubulin alpha-3 chain [K07374]
- TUBA1C (104679720): tubulin alpha-1C chain [K07374]
- 104679721: tubulin alpha-1A chain [K07374]
- 104679722: tubulin alpha-1B chain [K07374]
- 104682166: tubulin alpha-3 chain [K07374]
- 115898194: tubulin alpha-3 chain-like [K07374]
- 104661226: tubulin beta-2B chain isoform X1 [K07375]
- TUBB2A (104661227): tubulin beta-2A chain [K07375]
- TUBB1 (104663801): tubulin beta-1 chain [K07375]
- TUBB4A (104665366): tubulin beta-4A chain [K07375]
- TUBB (104666199): tubulin beta chain [K07375]
- TUBB4B (104669623): tubulin beta-4B chain [K07375]
- 104669765: tubulin beta-8 chain [K07375]
- 104671529: tubulin beta-8 chain-like [K07375]
- TUBB6 (104672011): tubulin beta-6 chain isoform X1 [K07375]
- 104674179: LOW QUALITY PROTEIN: tubulin beta-3 chain [K07375]
- 104678490: tubulin beta-8 chain-like isoform X1 [K07375]
- 115892025: tubulin beta-3 chain [K07375]
- 115892049: tubulin beta-8 chain-like isoform X1 [K07375]
- 115893883: LOW QUALITY PROTEIN: tubulin beta chain [K07375]
- 115896185: LOW QUALITY PROTEIN: tubulin beta-3 chain-like [K07375]
- 115897019: tubulin beta-2 chain-like [K07375]
- NLGN2 (104661638): neuroligin-2 isoform X1 [K07378]
- NLGN3 (104666531): neuroligin-3 isoform X1 [K07378]
- 104673356: neuroligin-4, X-linked-like [K07378]
- NLGN4X (104676247): neuroligin-4, X-linked [K07378]
- NLGN1 (104679124): neuroligin-1 isoform X1 [K07378]
- CNTNAP1 (104680137): contactin-associated protein 1 [K07379]
- CNTNAP2 (104667022): LOW QUALITY PROTEIN: contactin-associated protein-like 2 [K07380]
- UNC5D (104667990): netrin receptor unc-5 [K07521]
- UNC5B (104669926): netrin receptor unc-5 [K07521]
- UNC5C (104679851): netrin receptor unc-5 [K07521]
- UNC5A (104680443): netrin receptor unc-5 [K07521]
- LRRC4C (104672777): leucine-rich repeat-containing protein 4C [K07523]
- SRGAP2 (104661733): SLIT-ROBO Rho GTPase activating protein [K07526]
- SRGAP3 (104667474): SLIT-ROBO Rho GTPase activating protein [K07526]
- SRGAP1 (104680835): SLIT-ROBO Rho GTPase activating protein [K07526]
- RAP1B (104658672): ras-related protein Rap-1b [K07836]
- ARF6 (104682753): ADP-ribosylation factor 6 [K07941]
- SH2D1B (104663734): SH2 domain-containing protein 1B [K07989]
- SH2D1A (104679567): SH2 domain-containing protein 1A [K07990]
- EZR (104676652): ezrin isoform X2 [K08007]
- RAPGEF2 (104677918): Rap guanine nucleotide exchange factor 2 [K08018]
- RAPGEF6 (104676678): Rap guanine nucleotide exchange factor 6 [K08020]
- PTPRZ1 (104657068): receptor-type tyrosine-protein phosphatase zeta isoform X1 [K08114; EC 3.1.3.48]
- TRIO (104670745): triple functional domain protein isoform X1 [K08810; EC 2.7.11.1]
- ANK2 (104682595): ankyrin-2 isoform X1 [K09255]
- ANK3 (104663678): ankyrin-3 isoform X1 [K09259]
- MYH10 (104661699): myosin-10 isoform X2 [K10352]
- MYH14 (104667223): myosin-14 isoform X1 [K10352]
- MYH11 (104668338): myosin-11 isoform X1 [K10352]
- MYH9 (104682483): myosin-9 [K10352]
- DYNLL1 (104666256): dynein light chain 1, cytoplasmic [K10418]
- DYNLL2 (104669819): dynein light chain 2, cytoplasmic isoform X2 [K10418]
- 104675372: dynein light chain 1, cytoplasmic-like [K10418]
- MAP2 (104655503): microtubule-associated protein 2 isoform X1 [K10430]
- 104662579: myosin light polypeptide 6-like [K12751]
- 104667508: myosin light polypeptide 6 [K12751]
- MYL6 (104673688): myosin light polypeptide 6 isoform X2 [K12751]
- MYL6B (104673689): myosin light chain 6B isoform X1 [K12751]
- 104679302: myosin light polypeptide 6-like [K12751]
- 104682717: myosin light polypeptide 6-like [K12751]
- 115893854: myosin light polypeptide 6-like [K12751]
- MYL9 (104680548): myosin regulatory light polypeptide 9 [K12755]
- MYL12A (104654121): myosin regulatory light chain 12A isoform X2 [K12757]
- MYL12B (104654122): myosin regulatory light chain 12B [K12757]
- CD2AP (104680602): CD2-associated protein isoform X1 [K13738]
- DOK1 (104674828): docking protein 1 isoform X1 [K14752]
- RIMS1 (104668660): regulating synaptic membrane exocytosis protein 1 isoform X1 [K15291]
- ERC1 (104662530): ELKS/RAB6-interacting/CAST family member 1 [K16072]
- TIGIT (104680813): T-cell immunoreceptor with Ig and ITIM domains isoform X3 [K16350]
- LRFN4 (104664755): leucine-rich repeat and fibronectin type-III domain-containing protein 4 [K16357]
- LRFN5 (104657351): leucine-rich repeat and fibronectin type-III domain-containing protein 5 isoform X1 [K16358]
- LRRC4B (104667234): leucine-rich repeat-containing protein 4B [K16360]
- CRTAM (104656767): cytotoxic and regulatory T-cell molecule isoform X2 [K16361]
- GLDN (104656900): gliomedin [K16364]
- IQGAP1 (104679277): ras GTPase-activating-like protein IQGAP1 [K16848]
- SLAMF6 (104660393): SLAM family member 6 isoform X7 [K16852]
- ACTR2 (104656189): actin-related protein 2 isoform X1 [K17260]
- MBP (104655728): myelin basic protein isoform X3 [K17269]
- PRKCQ (104664850): protein kinase C theta type isoform X1 [K18052; EC 2.7.11.13]
- NPHS2 (104672005): podocin [K18268]
- ACTR3 (104654391): actin-related protein 3 isoform X1 [K18584]
- ACTR3B (104678722): actin-related protein 3B isoform X1 [K18584]
- PMP22 (104667963): peripheral myelin protein 22 [K19289]
- PRKCB (104665907): protein kinase C beta type isoform X1 [K19662; EC 2.7.11.13]
- PRKCG (104676027): protein kinase C gamma type isoform X1 [K19663; EC 2.7.11.13]
- NCK2 (104660581): cytoplasmic protein NCK2 isoform X1 [K19862]
- MTSS1 (104662798): metastasis suppressor protein 1 [K20128]
- MTSS2 (104677816): metastasis suppressor protein 1 [K20128]
- DOK2 (104663948): docking protein 2 isoform X1 [K20234]
- GRIP1 (104675401): glutamate receptor-interacting protein [K20251]
- GRIP2 (104679029): glutamate receptor-interacting protein [K20251]
- CASKIN2 (104681309): CASK-interacting protein [K21952]
- CASKIN1 (104681540): CASK-interacting protein [K21952]
- WASL (104666010): neural Wiskott-Aldrich syndrome protein [K23612]
- SPTBN2 (104664760): spectrin beta chain, non-erythrocytic 2 isoform X1 [K23932]
- EPB41L2 (104655286): band 4.1-like protein 2 isoform X1 [K23961]
- EPB41L3 (104670214): LOW QUALITY PROTEIN: band 4.1-like protein 3 [K23961]
- EPB41L1 (104680545): band 4.1-like protein 1 isoform X1 [K23961]
- MPP3 (104672422): MAGUK p55 subfamily member 3 [K24049]
- NPHS1 (104666694): nephrin [K24496]
- 104666999: LOW QUALITY PROTEIN: nephrin-like [K24496]
- PMP2 (104674217): myelin P2 protein [K24977]
- SLITRK1 (104658560): SLIT and NTRK-like protein 1 [K25832]
- SLITRK2 (104673066): SLIT and NTRK-like protein 2 [K25833]
- SLITRK3 (104659027): SLIT and NTRK-like protein 3 [K25834]
- SLITRK4 (104654401): SLIT and NTRK-like protein 4 [K25835]
- SLITRK5 (104677262): SLIT and NTRK-like protein 5 isoform X1 [K25836]
- SLITRK6 (104653833): SLIT and NTRK-like protein 6 [K25837]
- KIRREL3 (104653957): kin of IRRE-like protein 3 isoform X1 [K25874]
- KIRREL2 (104666665): kin of IRRE-like protein 2 [K25874]
- KIRREL1 (104676424): kin of IRRE-like protein 1 isoform X1 [K25874]
- PPFIA3 (104667180): liprin-alpha [K26226]
- PPFIA4 (104674495): liprin-alpha [K26226]
- PPFIA1 (104677130): liprin-alpha [K26226]
- PPFIA2 (104678401): liprin-alpha [K26226]
- JAML (104665569): junctional adhesion molecule-like [K28137]
- PALS2 (104672191): MAGUK p55 subfamily member 6 isoform X2 [K28619]

The pathway described above: IgSF CAM signaling - Rhinopithecus roxellana (golden snub-nosed monkey)
KEGG pathway rro04517
